Organism: Fictibacillus macauensis ZFHKF-1. Proteins placed by automatic annotation (unreviewed entries).

Sub-pathway: glutaryl-CoA from L-lysine
Step 6 of 6: dihydrolipoyllysine-residue succinyltransferase (EC 2.3.1.61). Genes: A374_04359 (I8J4R6)
  N(6)-[(R)-dihydrolipoyl]-L-lysyl-[protein] + succinyl-CoA = N(6)-[(R)-S(8)-succinyldihydrolipoyl]-L-lysyl-[protein] + CoA [RHEA:15213]

Pathway: L-lysine degradation via saccharopine pathway (amino-acid degradation) in Fictibacillus macauensis ZFHKF-1.
